RNA biosynthesis > RNA polymerase II-dependent transcription > transcription elongation
Marchantia polymorpha, MapMan bin assignment (MapMan store resource 538)

Identifier: 15.3.5
Parent bin: RNA biosynthesis > RNA polymerase II-dependent transcription
Child terms with annotated genes: RNA biosynthesis > RNA polymerase II-dependent transcription > transcription elongation > PAF1C transcription initiation and elongation complex (7); RNA biosynthesis > RNA polymerase II-dependent transcription > transcription elongation > ELONGATOR transcription elongation complex (7); RNA biosynthesis > RNA polymerase II-dependent transcription > transcription elongation > SPT4-SPT5 transcription elongation complex (3); RNA biosynthesis > RNA polymerase II-dependent transcription > transcription elongation > SPT6-IWS1 transcription elongation complex (2); RNA biosynthesis > RNA polymerase II-dependent transcription > transcription elongation > regulatory protein (MINIYO) (1); RNA biosynthesis > RNA polymerase II-dependent transcription > transcription elongation > TFIIs transcription elongation factor (1)

RNA biosynthesis > RNA polymerase II-dependent transcription > transcription elongation > PAF1C transcription initiation and elongation complex (7):
- mapoly0001s0024
- mapoly0001s0040
- mapoly0001s0052
- mapoly0001s0516
- mapoly0009s0176
- mapoly0010s0036
- mapoly0123s0029

RNA biosynthesis > RNA polymerase II-dependent transcription > transcription elongation > ELONGATOR transcription elongation complex (7):
- mapoly0095s0008
- mapoly0008s0061
- mapoly0003s0199
- mapoly0156s0014
- mapoly0006s0234
- mapoly0015s0194
- mapoly0064s0032

RNA biosynthesis > RNA polymerase II-dependent transcription > transcription elongation > SPT4-SPT5 transcription elongation complex (3):
mapoly0092s0011 mapoly0027s0102 mapoly0166s0006

RNA biosynthesis > RNA polymerase II-dependent transcription > transcription elongation > SPT6-IWS1 transcription elongation complex (2):
mapoly0025s0106, mapoly0024s0008

RNA biosynthesis > RNA polymerase II-dependent transcription > transcription elongation > regulatory protein (MINIYO) (1):
- mapoly0006s0149

RNA biosynthesis > RNA polymerase II-dependent transcription > transcription elongation > TFIIs transcription elongation factor (1):
- mapoly0003s0175
